MapMan bin: Solute transport > primary active transport > V-type ATPase complex > peripheral V1 subcomplex > subunit G
Species: Setaria viridis
Database: MapMan bin assignment (PLAZA 5.0)
Identifier: 24.1.1.2.7
Parent bin: Solute transport > primary active transport > V-type ATPase complex > peripheral V1 subcomplex

Genes assigned to this bin (2):
- LOC117842161 (V-type proton ATPase subunit G 1)
- LOC117862980 (V-type proton ATPase subunit G1)
